Organism: Oryza glumaepatula

Inferred computationally, by protein orthology, from the curated rice pathway; names of forms and residue numbers follow that pathway's proteins.

Steps:

Step 1: 3-phosphoshikimate 1-carboxyvinyltransferase
Reaction: IPPP + FAPP -> geranylgeranyl diphosphate + PPi
Takes place in: plastid stroma
Catalysed by: OGLUM01G34270, geranylgeranyl diphosphate synthase activity (EC 2.5.1.29)
Where:
  IPPP = isopentenyl diphosphate(3-)
  FAPP = 2-trans,6-trans-farnesyl diphosphate(3-)
  geranylgeranyl diphosphate = 2-trans,6-trans,10-trans-geranylgeranyl diphosphate

Genes (1): OGLUM01G34270

Pathway: Geranylgeranyldiphosphate biosynthesis II (plastidic)
Plant Reactome R-OGU-1119545; GO: geranylgeranyl diphosphate biosynthetic process (GO:0033386)

Parent pathway: Secondary metabolism